Organism: Trametes cinnabarina. Proteins placed by automatic annotation (unreviewed entries).

Sub-pathway: L-serine from 3-phospho-D-glycerate
Step 2 of 3: phosphoserine transaminase (EC 2.6.1.52). Genes: BN946_scf184785.g33 (A0A060SAV5)
  O-phospho-L-serine + 2-oxoglutarate = 3-phosphooxypyruvate + L-glutamate [RHEA:14329]
  4-(phosphooxy)-L-threonine + 2-oxoglutarate = (R)-3-hydroxy-2-oxo-4-phosphooxybutanoate + L-glutamate [RHEA:16573]

Pathway: L-serine biosynthesis (amino-acid biosynthesis) in Trametes cinnabarina.
